Organism: Streptomyces paradoxus. Proteins placed by automatic annotation (unreviewed entries).

Sub-pathway: L-valine from pyruvate
Step 1 of 4: acetolactate synthase (EC 2.2.1.6). Genes: HNR57_005931 (A0A7W9WIF8), HNR57_005930 (A0A7W9WJS7)
  2 pyruvate + H(+) = (2S)-2-acetolactate + CO2 [RHEA:25249]
Step 2 of 4: ketol-acid reductoisomerase (NADP(+)) (EC 1.1.1.86); ketol-acid reductoisomerase [NAD(P)(+)] (EC 1.1.1.383). Genes: ilvC (HNR57_005932, A0A7W9TFY2)
  (2R)-2,3-dihydroxy-3-methylbutanoate + NADP(+) = (2S)-2-acetolactate + NADPH + H(+) [RHEA:22068]
  (2R,3R)-2,3-dihydroxy-3-methylpentanoate + NADP(+) = (S)-2-ethyl-2-hydroxy-3-oxobutanoate + NADPH + H(+) [RHEA:13493]
Step 3 of 4: dihydroxy-acid dehydratase (EC 4.2.1.9). Genes: ilvD (HNR57_003525, A0A7W9TBI3)
  (2R)-2,3-dihydroxy-3-methylbutanoate = 3-methyl-2-oxobutanoate + H2O [RHEA:24809]
  (2R,3R)-2,3-dihydroxy-3-methylpentanoate = (S)-3-methyl-2-oxopentanoate + H2O [RHEA:27694]
Step 4 of 4: branched-chain-amino-acid transaminase (EC 2.6.1.42). Genes: HNR57_005948 (A0A7W9TG25)
  L-leucine + 2-oxoglutarate = 4-methyl-2-oxopentanoate + L-glutamate [RHEA:18321]
  L-valine + 2-oxoglutarate = 3-methyl-2-oxobutanoate + L-glutamate [RHEA:24813]
  L-isoleucine + 2-oxoglutarate = (S)-3-methyl-2-oxopentanoate + L-glutamate [RHEA:24801]
Step 4 of 4: branched-chain-amino-acid transaminase (EC 2.6.1.42). Genes: HNR57_001290 (A0A7W9T8R3)
  L-valine + 2-oxoglutarate = 3-methyl-2-oxobutanoate + L-glutamate [RHEA:24813]
  L-leucine + 2-oxoglutarate = 4-methyl-2-oxopentanoate + L-glutamate [RHEA:18321]
  L-isoleucine + 2-oxoglutarate = (S)-3-methyl-2-oxopentanoate + L-glutamate [RHEA:24801]

Pathway: L-valine biosynthesis (amino-acid biosynthesis) in Streptomyces paradoxus.
